RNA biosynthesis > RNA polymerase II-dependent transcription > transcription co-activation > SAGA complex > DUB histone deubiquitinating module > component UBP22
Anthoceros agrestis, MapMan bin assignment (PLAZA 5.0)

Identifier: 15.3.4.3.2.2
Parent bin: RNA biosynthesis > RNA polymerase II-dependent transcription > transcription co-activation > SAGA complex > DUB histone deubiquitinating module

Genes assigned to this bin (1):
- AagrBONN_evm.TU.Sc2ySwM_362.2827
